Thiamine diphosphate biosynthesis in Pseudoxanthomonas suwonensis 11-1

Class: Cofactor biosynthesis. Proteins placed by automatic annotation (unreviewed entries).

Sub-pathway: thiamine phosphate from 4-amino-2-methyl-5-diphosphomethylpyrimidine and 4-methyl-5-(2-phosphoethyl)-thiazole
Step 1 of 1: thiamine phosphate synthase (EC 2.5.1.3). Genes: thiE (Psesu_2649, E6WVY7)
  4-methyl-5-(2-phosphooxyethyl)-thiazole + 4-amino-2-methyl-5-(diphosphooxymethyl)pyrimidine + H(+) = thiamine phosphate + diphosphate [RHEA:22328]
  2-[(2R,5Z)-2-carboxy-4-methylthiazol-5(2H)-ylidene]ethyl phosphate + 4-amino-2-methyl-5-(diphosphooxymethyl)pyrimidine + 2 H(+) = thiamine phosphate + CO2 + diphosphate [RHEA:47844]
  2-(2-carboxy-4-methylthiazol-5-yl)ethyl phosphate + 4-amino-2-methyl-5-(diphosphooxymethyl)pyrimidine + 2 H(+) = thiamine phosphate + CO2 + diphosphate [RHEA:47848]

Sub-pathway: thiamine diphosphate from thiamine phosphate
Step 1 of 1: thiamine-phosphate kinase (EC 2.7.4.16). Genes: thiL (Psesu_0625, E6WQN3)
  thiamine phosphate + ATP = thiamine diphosphate + ADP [RHEA:15913]

Not placed at a step:
Member: phosphomethylpyrimidine synthase (EC 4.1.99.17). Genes: thiC (Psesu_0451, E6WQ61)
  5-amino-1-(5-phospho-beta-D-ribosyl)imidazole + S-adenosyl-L-methionine = 4-amino-2-methyl-5-(phosphooxymethyl)pyrimidine + CO + 5'-deoxyadenosine + formate + L-methionine + 3 H(+) [RHEA:24840]
Member: thiazole synthase (EC 2.8.1.10). Genes: thiG (Psesu_0484, E6WQ93)
  [ThiS sulfur-carrier protein]-C-terminal-Gly-aminoethanethioate + 2-iminoacetate + 1-deoxy-D-xylulose 5-phosphate = [ThiS sulfur-carrier protein]-C-terminal Gly-Gly + 2-[(2R,5Z)-2-carboxy-4-methylthiazol-5(2H)-ylidene]ethyl phosphate + 2 H2O + H(+) [RHEA:26297]
Other members. Genes: Psesu_1026 (E6WRS7)
